One subsystem of Pseudomonas_chlororaphis_subsp__chlororaphis_GP72_SEED_model (auz107/DS_Lab), a genome-scale metabolic model of Pseudomonas chlororaphis: 6 reactions and 5 genes.
The model file names no subsystems; reactions are grouped by the subsystem or pathway that their identifiers have in BiGG, VMH, KEGG or MetaCyc, so a group may be only a fragment of its pathway.

1. L-Arabinono-1,4-lactone lactonohydrolase, EC 3.1.1.15
   H2O + L-Arabinono-1,4-lactone => L-Arabinonate + H+  (cytosol_0)
   Genes: kb|g.24349.CDS.2833

2. L-Arabinonate hydro-lyase, EC 4.2.1.25
   L-Arabinonate => H2O + 2-Dehydro-3-deoxy-L-pentonate  (cytosol_0)
   Genes: kb|g.24349.CDS.2647

3. D-galactarate hydro-lyase, EC 4.2.1.42
   D-Mucic acid => H2O + 5-Dehydro-4-deoxy-D-glucarate  (cytosol_0)
   Genes: kb|g.24349.CDS.400

4. 5-Dehydro-4-deoxy-D-glucarate hydro-lyase (decarboxylating), EC 4.2.1.41
   H+ + 5-Dehydro-4-deoxy-D-glucarate => 2,5-Dioxopentanoate + H2O + CO2  (cytosol_0)
   Genes: kb|g.24349.CDS.922

5. D-glucarate hydro-lyase, EC 4.2.1.40
   D-Glucarate => H2O + 2-Dehydro-3-deoxy-D-glucarate  (cytosol_0)
   Genes: kb|g.24349.CDS.693

6. D-Glucarate hydro-lyase, EC 4.2.1.40
   D-Glucarate => H2O + 5-Dehydro-4-deoxy-D-glucarate  (cytosol_0)
   Genes: kb|g.24349.CDS.693

Subsystem: Ascorbate and aldarate metabolism